Pathway: Pantothenate and CoA biosynthesis - Biomphalaria glabrata (bloodfluke planorb)
KEGG pathway bgt00770
Organism: Biomphalaria glabrata (bloodfluke planorb) (Eukaryotes > Animals > other Protostomes > Mollusks)
Derived from the reference map by orthology, which does not show that the pathway is active here.
Only part of this genome's gene assignments is listed here.
Class: Metabolism > Metabolism of cofactors and vitamins

Coenzyme A biosynthesis, pantothenate => CoA (module M00120, complete in this genome)
1. Pantothenate => D-4'-Phosphopantothenate. ATP + Pantothenate <=> ADP + D-4'-Phosphopantothenate (R03018, EC 2.7.1.33). Catalysed by type II pantothenate kinase: 106075007.
2. D-4'-Phosphopantothenate => (R)-4'-Phosphopantothenoyl-L-cysteine. ATP + D-4'-Phosphopantothenate + L-Cysteine <=> AMP + Diphosphate + (R)-4'-Phosphopantothenoyl-L-cysteine (R04230, EC 6.3.2.51). Catalysed by phosphopantothenate---cysteine ligase (ATP): 106067959.
3. (R)-4'-Phosphopantothenoyl-L-cysteine => Pantetheine 4'-phosphate. (R)-4'-Phosphopantothenoyl-L-cysteine <=> Pantetheine 4'-phosphate + CO2 (R03269, EC 4.1.1.36). Catalysed by phosphopantothenoylcysteine decarboxylase: 106074913.
4. Pantetheine 4'-phosphate <=> Dephospho-CoA. ATP + Pantetheine 4'-phosphate <=> Diphosphate + Dephospho-CoA (R03035, EC 2.7.7.3). Catalysed by phosphopantetheine adenylyltransferase / dephospho-CoA kinase: 106072612.
5. Dephospho-CoA => CoA. ATP + Dephospho-CoA <=> ADP + CoA (R00130, EC 2.7.1.24). Catalysed by phosphopantetheine adenylyltransferase / dephospho-CoA kinase: 106072612.

Pyrimidine degradation, uracil => beta-alanine, thymine => 3-aminoisobutanoate (module M00046, complete in this genome)
1. Uracil <=> 5,6-Dihydrouracil. 5,6-Dihydrouracil + NADP+ <=> Uracil + NADPH + H+ (R00978, EC 1.3.1.2). Catalysed by dihydropyrimidine dehydrogenase (NADP+): 106050444.
2. 5,6-Dihydrouracil => 3-Ureidopropionate. 5,6-Dihydrouracil + H2O <=> 3-Ureidopropionate (R02269, EC 3.5.2.2). Catalysed by dihydropyrimidinase: 106074678.
3. 3-Ureidopropionate => beta-Alanine. 3-Ureidopropionate + H2O <=> beta-Alanine + CO2 + Ammonia (R00905, EC 3.5.1.6). Catalysed by beta-ureidopropionase: 106070660.
4. New starting compound: Thymine => (R)-5,6-Dihydrothymine. (R)-5,6-Dihydrothymine + NADP+ <=> Thymine + NADPH + H+ (R01415, EC 1.3.1.2). Catalysed by dihydropyrimidine dehydrogenase (NADP+): 106050444.
5. (R)-5,6-Dihydrothymine => (R)-3-Ureidoisobutyrate. (R)-5,6-Dihydrothymine + H2O <=> (R)-3-Ureidoisobutyrate (R03055, EC 3.5.2.2). Catalysed by dihydropyrimidinase: 106074678.
6. (R)-3-Ureidoisobutyrate => (R)-3-Amino-2-methylpropanoate. (R)-3-Ureidoisobutyrate + H2O <=> (R)-3-Amino-2-methylpropanoate + CO2 + Ammonia (R04666, EC 3.5.1.6). Catalysed by beta-ureidopropionase: 106070660.

Further reactions
L-Aspartate => beta-Alanine. L-Aspartate <=> beta-Alanine + CO2 (R00489, EC 4.1.1.11). Catalysed by sulfinoalanine decarboxylase / aspartate 1-decarboxylase: 106054813, 106054971.
Spermine => 3-Aminopropanal. Spermine + Oxygen + H2O <=> Spermidine + 3-Aminopropanal + Hydrogen peroxide (R09076, EC 1.5.3.17). Catalysed by polyamine oxidase: 106052168.
3-Aminopropanal => beta-Alanine. 3-Aminopropanal + NAD+ + H2O <=> beta-Alanine + NADH + H+ (R00904, EC 1.2.1.3). Catalysed by aldehyde dehydrogenase (NAD+): 106060554, 106073690, 106078329.
CoA + Apo-[acyl-carrier protein] => Acyl-carrier protein + Adenosine 3',5'-bisphosphate. CoA + Apo-[acyl-carrier protein] <=> Adenosine 3',5'-bisphosphate + Acyl-carrier protein (R01625, EC 2.7.8.-). Catalysed by 4'-phosphopantetheinyl transferase: 106051553.
Pantetheine => Pantetheine 4'-phosphate. ATP + Pantetheine <=> ADP + Pantetheine 4'-phosphate (R02971, EC 2.7.1.33). Catalysed by type II pantothenate kinase: 106075007.
Pantetheine => Pantothenate. Pantetheine + H2O <=> Pantothenate + Cysteamine (R02973, EC 3.5.1.92). Catalysed by pantetheine hydrolase: 106058822.
N-((R)-Pantothenoyl)-L-cysteine => (R)-4'-Phosphopantothenoyl-L-cysteine. ATP + N-((R)-Pantothenoyl)-L-cysteine <=> ADP + (R)-4'-Phosphopantothenoyl-L-cysteine (R04391, EC 2.7.1.33). Catalysed by type II pantothenate kinase: 106075007.

Modules complete in this genome
Pyrimidine degradation, uracil => beta-alanine, thymine => 3-aminoisobutanoate (M00046)
Coenzyme A biosynthesis, pantothenate => CoA (M00120)
